Organism: Papaver somniferum. Proteins placed by automatic annotation (unreviewed entries).

Other members. Genes: C5167_037982 (A0A4Y7I7X3), C5167_037983 (A0A4Y7I898), C5167_019201 (A0A4Y7ITM1), C5167_010528 (A0A4Y7K0H9), C5167_011379 (A0A4Y7K6X7), C5167_043080 (A0A4Y7L779)

Pathway: FMN biosynthesis (cofactor biosynthesis) in Papaver somniferum.
